Clusters of the STRING functional association network
Organism: Paraburkholderia caribensis
Each line gives the genes, then the name.

ALP64306.1, ALP64307.1, ALP64308.1, ALP64700.1, ALP64701.1, ALP64702.1, ALP64706.1, ALP64707.1, ALP64709.1, ALP65578.1, ALP66167.1, ALP66168.1 -> Mostly uncharacterized, incl. ChaC-like protein, and ABC-2 type transporter
ALP64700.1, ALP64701.1, ALP64702.1, ALP64706.1, ALP64707.1 -> Mixed, incl. ABC-2 type transporter, and Rieske [2Fe-2S] domain
ALP64306.1, ALP64307.1, ALP64308.1, ALP65578.1, ALP66167.1, ALP66168.1 -> Mixed, incl. ChaC-like protein, and Fluoride transmembrane transport
rlmH, rsfS, nadD, ALP62468.1, ALP63491.1 -> Ribosome assembly, and Cytidylyltransferase-like
ALP61126.1, ALP61127.1, ALP61128.1, ALP63972.1, ALP61272.1, ALP61674.1, ALP61675.1, ALP61676.1, ALP61677.1, dppD, ALP61679.1, ALP61991.1, ALP61994.1, ALP63246.1, ALP63247.1, ALP63248.1, ALP63249.1, ALP63250.1, nagZ, ALP63791.1, ALP63792.1, ALP63793.1, ALP63794.1, ALP63795.1, ALP64869.1, ALP64870.1, ALP64871.1, ALP66777.1, ALP64948.1, oppB, ALP64950.1, oppD, ALP64952.1, ALP65095.1, ddpX, ALP65097.1, ALP65098.1, ALP65099.1, ALP65100.1, ALP65101.1, ALP65150.1, ALP65152.1, ALP65156.1, ALP65343.1, ALP65344.1, ALP65345.1, ALP65346.1, ALP65347.1, ALP66620.1, ALP65349.1, ALP66191.1, ALP66262.1, ALP66755.1, ALP66756.1, ALP66757.1, ALP66263.1 -> Mixed, incl. Latent infection - Other responses of Mtb to phagocytosis, and Peptide transport
ALP61272.1, ALP61674.1, ALP61675.1, ALP61676.1, ALP61677.1, dppD, ALP61679.1, ALP63246.1, ALP63247.1, ALP63248.1, ALP63249.1, ALP63250.1, ALP63791.1, ALP63792.1, ALP63793.1, ALP63794.1, ALP64869.1, ALP64870.1, ALP64871.1, ALP64948.1, oppB, ALP64950.1, oppD, ALP64952.1, ALP65097.1, ALP65098.1, ALP65099.1, ALP65100.1, ALP65101.1, ALP65343.1, ALP65344.1, ALP65345.1, ALP65346.1, ALP65347.1, ALP66620.1 -> Mixed, incl. Bacterial extracellular solute-binding proteins, family 5 Middle, and Peptide transport
ALP61272.1, ALP61674.1, ALP61675.1, ALP61676.1, ALP61677.1, dppD, ALP61679.1, ALP63791.1, ALP63792.1, ALP63793.1, ALP63794.1, ALP64869.1, ALP64870.1, ALP64871.1, ALP64948.1, oppB, ALP64950.1, oppD, ALP64952.1, ALP65097.1, ALP65098.1, ALP65099.1, ALP65100.1, ALP65101.1, ALP65343.1, ALP65344.1, ALP65345.1, ALP65346.1, ALP65347.1, ALP66620.1 -> Mixed, incl. Bacterial extracellular solute-binding proteins, family 5 Middle, and Peptide transport
ALP61272.1, ALP61674.1, ALP61675.1, ALP61676.1, ALP61677.1, dppD, ALP61679.1, ALP63791.1, ALP63792.1, ALP63793.1, ALP63794.1, ALP64869.1, ALP64870.1, ALP64871.1, ALP64948.1, oppB, ALP64950.1, oppD, ALP64952.1, ALP65097.1, ALP65098.1, ALP65099.1, ALP65100.1, ALP65101.1 -> Mixed, incl. Bacterial extracellular solute-binding proteins, family 5 Middle, and Peptide transport
ALP63791.1, ALP63792.1, ALP63793.1, ALP63794.1, ALP64869.1, ALP64870.1, ALP64871.1, ALP64948.1, oppB, ALP64950.1, oppD, ALP64952.1, ALP65097.1, ALP65098.1, ALP65099.1, ALP65100.1, ALP65101.1 -> Mixed, incl. Bacterial extracellular solute-binding proteins, family 5 Middle, and Peptide transport
ALP63791.1, ALP63792.1, ALP63793.1, ALP63794.1, ALP64869.1, ALP64870.1, ALP64871.1, ALP64948.1, oppB, ALP64950.1, oppD, ALP64952.1 -> Mixed, incl. Oligopeptide/dipeptide transporter, C-terminal region, and Bacterial extracellular solute-binding proteins, family 5 Middle
ALP64948.1, oppB, ALP64950.1, oppD, ALP64952.1 -> Oligopeptide/dipeptide transporter, C-terminal region, and Peptide transmembrane transporter activity
ALP65097.1, ALP65098.1, ALP65099.1, ALP65100.1, ALP65101.1 -> Mixed, incl. Nickel cation transport, and N-terminal TM domain of oligopeptide transport permease C
ALP61675.1, ALP61676.1, ALP61677.1, dppD, ALP61679.1 -> Peptide transport, and N-terminal TM domain of oligopeptide transport permease C
ALP65343.1, ALP65344.1, ALP65345.1, ALP65346.1, ALP65347.1, ALP66620.1 -> Mixed, incl. Aminopeptidase, and Oligopeptide/dipeptide transporter, C-terminal region
ALP63246.1, ALP63247.1, ALP63248.1, ALP63249.1, ALP63250.1 -> Mixed, incl. NlpC/P60 family, and Peptide transmembrane transporter activity
ALP61126.1, ALP61127.1, ALP61128.1, ALP63972.1, ALP61991.1, ALP61994.1, nagZ, ALP66777.1, ALP65095.1, ddpX, ALP65150.1, ALP65152.1, ALP65156.1, ALP65349.1, ALP66191.1, ALP66262.1, ALP66755.1, ALP66756.1, ALP66757.1, ALP66263.1 -> Mixed, incl. Helix-turn-helix domain, rpiR family, and Dipeptidase activity
ALP61126.1, ALP61127.1, ALP61128.1, ALP63972.1, ALP61991.1, ALP61994.1, ALP65150.1, ALP65152.1, ALP65156.1, ALP65349.1, ALP66191.1 -> Mixed, incl. Helix-turn-helix domain, rpiR family, and Putative serine dehydratase domain
ALP61126.1, ALP61127.1, ALP61128.1, ALP63972.1, ALP65349.1, ALP66191.1 -> Helix-turn-helix domain, rpiR family, and Putative serine dehydratase domain
nagZ, ALP66262.1, ALP66755.1, ALP66756.1, ALP66757.1 -> Mixed, incl. Beta-lactamase, and PHB de-polymerase C-terminus
ALP64093.1, ALP62387.1, ALP62388.1, ALP64094.1, ALP62389.1, ALP62390.1, ALP62391.1, ALP62392.1, ALP62393.1, ALP62394.1, ALP62395.1, ALP62396.1, ALP62397.1, ALP62398.1, ALP62399.1, ALP62400.1, ALP62402.1, ALP62812.1, ALP62813.1, ALP64143.1, ALP62814.1, ALP62815.1, ALP62816.1, ALP62817.1, ALP62818.1, ALP62819.1, ALP62820.1, ALP62821.1, ALP62822.1, ALP62823.1, ALP62824.1, ALP62825.1, ALP62826.1, ALP62827.1, ALP62828.1, ALP62829.1, ALP62830.1, ALP62831.1 -> Mostly uncharacterized, incl. Viral process, and Prophage tail length tape measure protein
ALP62812.1, ALP62813.1, ALP64143.1, ALP62814.1, ALP62815.1, ALP62816.1, ALP62817.1, ALP62818.1, ALP62819.1, ALP62820.1, ALP62821.1, ALP62822.1, ALP62823.1, ALP62824.1, ALP62825.1, ALP62826.1, ALP62827.1, ALP62828.1, ALP62829.1, ALP62830.1, ALP62831.1 -> Mostly uncharacterized, incl. Viral process, and Prophage tail length tape measure protein
ALP62812.1, ALP62813.1, ALP64143.1, ALP62814.1, ALP62815.1, ALP62816.1, ALP62817.1, ALP62818.1, ALP62819.1, ALP62820.1, ALP62821.1, ALP62822.1 -> Mostly uncharacterized, incl. Virion assembly, and Uncharacterized conserved protein (DUF2190)
ALP62813.1, ALP64143.1, ALP62816.1, ALP62817.1, ALP62818.1 -> Mixed, incl. Virion assembly, and Uncharacterized conserved protein (DUF2190)
ALP62824.1, ALP62825.1, ALP62826.1, ALP62827.1, ALP62828.1 -> Entry into host, and Prophage tail length tape measure protein
surE, pcm, ALP62919.1, rpoS, ALP62921.1 -> Mixed, incl. Nucleotidase activity, and Protein-L-isoaspartate(D-aspartate) O-methyltransferase (PCMT)
ALP62387.1, ALP62388.1, ALP64094.1, ALP62389.1, ALP62390.1, ALP62391.1, ALP62392.1, ALP62393.1, ALP62394.1, ALP62395.1, ALP62396.1, ALP62397.1, ALP62398.1, ALP62399.1, ALP62400.1, ALP62402.1 -> Mostly uncharacterized, incl. Viral process, and Prophage tail length tape measure protein
ALP62388.1, ALP64094.1, ALP62390.1, ALP62391.1, ALP62392.1 -> Mixed, incl. Virion assembly, and Uncharacterized conserved protein (DUF2190)
ALP62396.1, ALP62397.1, ALP62398.1, ALP62399.1, ALP62400.1 -> Mixed, incl. Prophage tail length tape measure protein, and Phage related hypothetical protein (DUF1799)
ALP63989.1, ALP61344.1, ALP63990.1, ALP61353.1, ALP61354.1, ALP61355.1, ALP61356.1, AN416_01290, ALP61495.1, ALP64013.1, ALP61580.1, ALP61581.1, ALP61583.1, ALP61584.1, ALP61588.1, ALP61589.1, ALP66542.1, ALP66543.1, ALP64715.1, ALP64716.1, azoR-2, ALP65245.1, ALP66277.1 -> Mixed, incl. DNA integration, and Uncharacterized ACR, COG1993
ALP63989.1, ALP61344.1, ALP63990.1, ALP61353.1, ALP61354.1, ALP61355.1, ALP61356.1, AN416_01290, ALP66542.1, ALP66543.1, ALP64715.1, ALP64716.1, ALP66277.1 -> Mixed, incl. Uncharacterized ACR, COG1993, and DNA integration
ALP61344.1, ALP61353.1, ALP61354.1, ALP61355.1, ALP61356.1 -> DNA integration, and Exonuclease activity
ALP63989.1, ALP66542.1, ALP66543.1, ALP64715.1, ALP64716.1, ALP66277.1 -> Mixed, incl. Uncharacterized ACR, COG1993, and CreA protein
ALP61495.1, ALP64013.1, ALP61588.1, ALP61589.1, azoR-2, ALP65245.1 -> Mixed, incl. Pfam phage integrase family, and NADPH-dependent FMN reductase
ALP64270.1, ALP61345.1, ALP61346.1, ALP61347.1, ALP61348.1, ALP61349.1, ALP61350.1, ALP61351.1, ALP61405.1, ALP61574.1, ALP61586.1, ALP61587.1, ALP61943.1, ALP64066.1, ALP62246.1, ALP62247.1, ALP64271.1, ALP62257.1, ALP64091.1, ALP62373.1, ALP64092.1, ALP62374.1, ALP62375.1, ALP62376.1, ALP62377.1, ALP62378.1, ALP62379.1, ALP62380.1, ALP62381.1, ALP62382.1, ALP62383.1, ALP62384.1, ALP62385.1, ALP62386.1, ALP62469.1, ALP62489.1, ALP62891.1, ALP63031.1, ALP63271.1, ALP63272.1, ALP63874.1, ALP63891.1, ALP63910.1, ALP64414.1, ALP64776.1, ALP65102.1 -> Mixed, incl. DNA integration, and Transposition
ALP64270.1, ALP61345.1, ALP61346.1, ALP61347.1, ALP61348.1, ALP61349.1, ALP61350.1, ALP61351.1, ALP61405.1, ALP61574.1, ALP61586.1, ALP61587.1, ALP61943.1, ALP64066.1, ALP62246.1, ALP62247.1, ALP64271.1, ALP62257.1, ALP62386.1, ALP62469.1, ALP62489.1, ALP62891.1, ALP63031.1, ALP63271.1, ALP63272.1, ALP63874.1, ALP63891.1, ALP63910.1, ALP64414.1, ALP64776.1, ALP65102.1 -> Mixed, incl. DNA integration, and Transposition
ALP61405.1, ALP61574.1, ALP61586.1, ALP61587.1, ALP61943.1, ALP64066.1, ALP62246.1, ALP62247.1, ALP64271.1, ALP62257.1, ALP62386.1, ALP62469.1, ALP62489.1, ALP62891.1, ALP63031.1, ALP63271.1, ALP63272.1, ALP63874.1, ALP63891.1, ALP63910.1, ALP64414.1, ALP65102.1 -> DNA integration, and Transposition
ALP61943.1, ALP62246.1, ALP62247.1, ALP64271.1, ALP62469.1, ALP62489.1, ALP63031.1, ALP63874.1, ALP64414.1, ALP65102.1 -> DNA integration, and Transposase activity
ALP62246.1, ALP62247.1, ALP64271.1, ALP62489.1, ALP63874.1 -> DDE transposase retroviral integrase sub-family, and DNA integration
ALP61405.1, ALP61574.1, ALP64066.1, ALP62257.1, ALP62386.1, ALP62891.1, ALP63910.1 -> Mixed, incl. DDE transposase sub-family, and RNA-directed DNA polymerase activity
ALP61346.1, ALP61347.1, ALP61348.1, ALP61349.1, ALP61350.1 -> Mixed, incl. ATP-dependent chromatin remodeler activity, and 50S ribosome-binding GTPase
